MapMan bin: Protein biosynthesis > ribosome biogenesis > rRNA biosynthesis > ITS2 rRNA removal > pre-rRNA cleavage factor (LAS1)
Species: Vanilla planifolia
Database: MapMan bin assignment (PLAZA 5.0)
Identifier: 17.1.1.9.1
Parent bin: Protein biosynthesis > ribosome biogenesis > rRNA biosynthesis > ITS2 rRNA removal

Genes assigned to this bin (1):
- HPP92_019896
